Organism: Aliikangiella marina. Proteins placed by automatic annotation (unreviewed entries).

Sub-pathway: protein N(6)-(lipoyl)lysine from octanoyl-[acyl-carrier-protein]
Step 1 of 2: lipoyl(octanoyl) transferase (EC 2.3.1.181). Genes: lipB (FLL45_14050, A0A545T9U3)
  octanoyl-[ACP] + L-lysyl-[protein] = N(6)-octanoyl-L-lysyl-[protein] + holo-[ACP] + H(+) [RHEA:17665]
Step 2 of 2: lipoyl synthase (EC 2.8.1.8). Genes: lipA (FLL45_14055, A0A545T9T9)
  [[Fe-S] cluster scaffold protein carrying a second [4Fe-4S](2+) cluster] + N(6)-octanoyl-L-lysyl-[protein] + 2 oxidized [2Fe-2S]-[ferredoxin] + 2 S-adenosyl-L-methionine + 4 H(+) = [[Fe-S] cluster scaffold protein] + N(6)-[(R)-dihydrolipoyl]-L-lysyl-[protein] + 4 Fe(3+) + 2 hydrogen sulfide + 2 5'-deoxyadenosine + 2 L-methionine + 2 reduced [2Fe-2S]-[ferredoxin] [RHEA:16585]

Pathway: protein lipoylation via endogenous pathway (protein modification) in Aliikangiella marina.
